Ethanolamine degradation in Pseudomonas fildesensis

Class: Amine and polyamine degradation. Proteins placed by automatic annotation (unreviewed entries).

Member: ethanolamine ammonia-lyase (EC 4.3.1.7). Genes: eutB (ACR52_13280, A0A0J8FZ09), eutC (ACR52_13285, A0A0J8G499)
  ethanolamine = acetaldehyde + NH4(+) [RHEA:15313]
